# Multi-process regulation > G-protein-dependent signalling

Organism: Saccharum spontaneum
Source: MapMan bin assignment (PLAZA 5.0)

Multi-process regulation > G-protein-dependent signalling > G-protein coupled receptor (GPCR) (5):
Sspon.08G0012370-1P, Sspon.08G0012370-4D, Sspon.08G0012370-3C, Sspon.08G0012370-2B, Sspon.08G0012370-1A

Multi-process regulation > G-protein-dependent signalling > heterotrimeric G-protein complex (18):
Sspon.01G0004330-1P, Sspon.01G0025110-2B, Sspon.04G0021070-1A, Sspon.08G0009420-3D, Sspon.08G0009420-1A, Sspon.01G0025110-1A, Sspon.02G0030220-3D, Sspon.02G0030220-1A, Sspon.08G0009420-2B, Sspon.01G0004330-2C, Sspon.06G0005120-1A, Sspon.01G0025110-1P, Sspon.01G0015910-1A, Sspon.04G0021070-1P, Sspon.01G0004330-1A, Sspon.01G0012040-2C, Sspon.04G0021070-2B, Sspon.02G0030220-2C

Identifier: 27.9
Parent bin: Multi-process regulation
Child terms with annotated genes: Multi-process regulation > G-protein-dependent signalling > G-protein coupled receptor (GPCR) (5); Multi-process regulation > G-protein-dependent signalling > heterotrimeric G-protein complex (18)
